A KEGG organism pathway
Organism: Lysobacter capsici (Prokaryotes > Bacteria > other Gammaproteobacteria > Lysobacter)
Projected from a reference pathway through KEGG orthologs, so not all of it need apply to this organism.

## Reaction sequence 1
(1) D-Fructose 6-phosphate <=> D-Mannose 6-phosphate. D-Mannose 6-phosphate <=> D-Fructose 6-phosphate (R00772, EC 5.3.1.8). Catalysed by mannose-1-phosphate guanylyltransferase / mannose-6-phosphate isomerase: LC55x_4363.
(2) D-Mannose 6-phosphate <=> D-Mannose 1-phosphate (R01818, EC 5.4.2.8). Catalysed by phosphomannomutase / phosphoglucomutase: LC55x_0435.
(3) D-Mannose 1-phosphate => GDP-mannose. GTP + D-Mannose 1-phosphate <=> Diphosphate + GDP-mannose (R00885, EC 2.7.7.13). Catalysed by mannose-1-phosphate guanylyltransferase / mannose-6-phosphate isomerase: LC55x_4363.

## Reaction sequence 2
(1) GDP-mannose => GDP-4-dehydro-6-deoxy-D-mannose. GDP-mannose <=> GDP-4-dehydro-6-deoxy-D-mannose + H2O (R00888, EC 4.2.1.47). Catalysed by GDPmannose 4,6-dehydratase: gmd (LC55x_4379).
(2) GDP-4-dehydro-6-deoxy-D-mannose <=> GDP-6-deoxy-D-mannose. GDP-6-deoxy-D-mannose + NAD+ <=> GDP-4-dehydro-6-deoxy-D-mannose + NADH + H+ (R03397, EC 1.1.1.281). Catalysed by GDP-4-dehydro-6-deoxy-D-mannose reductase: LC55x_4380. Alternatively: GDP-6-deoxy-D-mannose + NADP+ <=> GDP-4-dehydro-6-deoxy-D-mannose + NADPH + H+ (R03399, EC 1.1.1.281). Catalysed by GDP-4-dehydro-6-deoxy-D-mannose reductase: LC55x_4380.

## Further reactions
* D-Fructose => D-Fructose 6-phosphate. ATP + D-Fructose <=> ADP + D-Fructose 6-phosphate (R00760, EC 2.7.1.4). Catalysed by fructokinase: frk1 (LC55x_4905).
* D-Fructose 6-phosphate => D-Fructose 1,6-bisphosphate. ATP + D-Fructose 6-phosphate <=> ADP + D-Fructose 1,6-bisphosphate (R00756, EC 2.7.1.11). Catalysed by ATP-dependent phosphofructokinase / diphosphate-dependent phosphofructokinase: LC55x_0968.
* D-Fructose 1,6-bisphosphate => D-Fructose 6-phosphate. D-Fructose 1,6-bisphosphate + H2O <=> D-Fructose 6-phosphate + Orthophosphate (R00762, EC 3.1.3.11). Catalysed by fructose-1,6-bisphosphatase I: LC55x_0048.
* D-Fructose 6-phosphate <=> D-Fructose 1,6-bisphosphate. Diphosphate + D-Fructose 6-phosphate <=> Orthophosphate + D-Fructose 1,6-bisphosphate (R00764, EC 2.7.1.90). Catalysed by ATP-dependent phosphofructokinase / diphosphate-dependent phosphofructokinase: LC55x_0968.
* D-Fructose 1,6-bisphosphate <=> D-Glyceraldehyde 3-phosphate. D-Fructose 1,6-bisphosphate <=> Glycerone phosphate + D-Glyceraldehyde 3-phosphate (R01068, EC 4.1.2.13). Catalysed by fructose-bisphosphate aldolase, class I: fbab (LC55x_1095).
* D-Glyceraldehyde 3-phosphate <=> Glycerone phosphate (R01015, EC 5.3.1.1). Catalysed by triosephosphate isomerase (TIM): tpiA (LC55x_3019).
* D-Fructose 1-phosphate <=> Glycerone phosphate + D-Glyceraldehyde (R02568, EC 4.1.2.13). Catalysed by fructose-bisphosphate aldolase, class I: fbab.
* D-Mannose => D-Mannose 6-phosphate. Protein N(pi)-phospho-L-histidine + D-Mannose <=> Protein histidine + D-Mannose 6-phosphate (R02630, EC 2.7.1.191). Catalysed by mannose PTS system EIIA component: LC55x_1315.

## Compounds on the reference map, across all species
D-Fructose 6-phosphate; D-Fructose; GDP-mannose; Glycerone phosphate; D-Glyceraldehyde 3-phosphate; D-Mannose; (S)-Lactate; L-Sorbose; alpha-D-Glucose; D-Mannose 6-phosphate; GDP-L-fucose; D-Fructose 1,6-bisphosphate; Mannitol; (S)-Lactaldehyde; Mannan; L-Rhamnose; D-Glyceraldehyde; D-Mannose 1-phosphate; D-Mannitol 1-phosphate; beta-D-Fructose 2,6-bisphosphate; D-Sorbitol; L-Rhamnulose; GDP-D-mannuronate; L-Fucose; D-Fructose 1-phosphate; Sorbitol 6-phosphate; L-Fuculose 1-phosphate; L-Rhamnulose 1-phosphate; GDP-4-dehydro-6-deoxy-D-mannose; Fructan; D-Allose; L-Fuconate; L-Fuculose; (Alginate)n; L-Rhamnonate; L-Rhamnofuranose; 1,4-beta-D-Mannan; Sorbose 1-phosphate; D-Allose 6-phosphate; GDP-6-deoxy-D-talose; L-Fucose 1-phosphate; L-Rhamnono-1,4-lactone; GDP-6-deoxy-D-mannose; beta-D-Fructose 2-phosphate; 2-Dehydro-3-deoxy-L-fuconate; 2-Dehydro-3-deoxy-L-rhamnonate; (beta-D-Mannuronate)n; Oligouronide with 4-deoxy-alpha-L-erythro-hex-4-enopyranuronosyl group; ADP-mannose; 2-(alpha-D-Mannosyl)-3-phosphoglycerate; 2-O-(alpha-D-Mannosyl)-D-glycerate; L-Fucono-1,5-lactone; D-Allulose 6-phosphate; 2,4-Diketo-3-deoxy-L-fuconate; beta-L-Fucopyranose

The pathway described above: Fructose and mannose metabolism - Lysobacter capsici
KEGG pathway lcp00051
Class: Metabolism > Carbohydrate metabolism

## Modules complete in this genome
* GDP-Man biosynthesis, Fru-6P => GDP-Man (M01000)
* GDP-D-Rha biosynthesis, GDP-Man => GDP-D-Rha (M01018)

## Related pathways
* Glycolysis / Gluconeogenesis; Galactose metabolism; Ascorbate and aldarate metabolism; Amino sugar and nucleotide sugar metabolism; Pyruvate metabolism
